Organism: Agrobacterium deltaense NCPPB 1641. Proteins placed by automatic annotation (unreviewed entries).

Sub-pathway: glutaryl-CoA from L-lysine
Step 6 of 6: dihydrolipoyllysine-residue succinyltransferase (EC 2.3.1.61). Genes: sucB (AGR7A_Cc290818, A0A1S7TRZ3)
  N(6)-[(R)-dihydrolipoyl]-L-lysyl-[protein] + succinyl-CoA = N(6)-[(R)-S(8)-succinyldihydrolipoyl]-L-lysyl-[protein] + CoA [RHEA:15213]

Pathway: L-lysine degradation via saccharopine pathway (amino-acid degradation) in Agrobacterium deltaense NCPPB 1641.
